AGORA2 Proteus penneri ATCC 35198: Pyrimidine synthesis
Organism: Proteus penneri ATCC 35198
24 reactions and 24 genes.
Reactions are grouped by the subsystem they have in other AGORA2 strains.

reaction | equation | compartment | EC | gene rule | PMID
Carbamoyl-Phosphate Synthase (Glutamine-Hydrolysing) | 2 ATP + L-glutamine + H2O + Bicarbonate -> 2 ADP + Carbamoyl phosphate + L-glutamate + 2 H+ + phosphate | cytoplasm | 6.3.5.5 | 471881.3.2181_1.peg or 471881.3.2182_1.peg or 471881.3.2183_1.peg or 471881.3.2184_4.peg or 471881.3.2185_4.peg or 471881.3.2186_4.peg | -
aspartate carbamoyltransferase | L-aspartate + Carbamoyl phosphate -> N-Carbamoyl-L-aspartate + H+ + phosphate | cytoplasm | 2.1.3.2 | 471881.3.2625_5.peg | -
Dihydroorotase | (S)-dihydroorotate + H2O <-> N-Carbamoyl-L-aspartate + H+ | cytoplasm | 3.5.2.3 | 471881.3.243_6.peg or 471881.3.244_6.peg | -
CTP Synthase (Glutamine) | ATP + L-glutamine + H2O + UTP -> ADP + CTP + L-glutamate + 2 H+ + phosphate | cytoplasm | 6.3.4.2 | 471881.3.1913_19.peg | -
dihydoorotic acid dehydrogenase (quinone8) | (S)-dihydroorotate + Ubiquinone-8 -> Orotate + Ubiquinol-8 | cytoplasm | 1.3.5.2 | 471881.3.4308_7.peg | -
Orotidine-5-phosphate pyrophosphate phosphoribosyltransferase | Orotate + 5-Phospho-alpha-D-ribose 1-diphosphate -> Orotidine 5-phosphate + Diphosphate | cytoplasm | 2.4.2.10 | 471881.3.1237_13.peg | -
Orotidine-5-Phosphate Decarboxylase | H+ + Orotidine 5-phosphate -> CO2 + UMP | cytoplasm | 4.1.1.23 | 471881.3.3886_14.peg | -
dihydroorotic acid (menaquinone-8) | (S)-dihydroorotate + Menaquinone 8 -> Menaquinol 8 + Orotate | cytoplasm | 1.3.5.2 | 471881.3.4308_7.peg | -
thymidine kinase GTPThymidine | GTP + Thymidine -> dTMP + GDP + H+ | cytoplasm | 2.7.1.21 | - | -
Uridine Kinase (ATP:Uridine) | ATP + Uridine -> ADP + H+ + UMP | cytoplasm | 2.7.1.213, 2.7.1.48 | g.1703.peg.3932 | -
cytidine kinase (dCTP:Cytidine) | Cytidine + dCTP -> CMP + dCDP + H+ | cytoplasm | 2.7.1.48 | g.1703.peg.3932 | -
cytidine kinase (dUTP:Cytidine) | Cytidine + dUTP -> CMP + dUDP + H+ | cytoplasm | 2.7.1.48 | g.1703.peg.3932 | -
cytidine kinase (dATP:Cytidine) | Cytidine + dATP -> CMP + dADP + H+ | cytoplasm | 2.7.1.48 | g.1703.peg.3932 | -
cytidine kinase (dGTP:Cytidine) | Cytidine + dGTP -> CMP + dGDP + H+ | cytoplasm | 2.7.1.48 | g.1703.peg.3932 | -
cytidine kinase (dTTP:Cytidine) | Cytidine + dTTP -> CMP + dTDP + H+ | cytoplasm | 2.7.1.48 | g.1703.peg.3932 | -
uridine kinase (GTP:Uridine) | GTP + Uridine -> GDP + H+ + UMP | cytoplasm | 2.7.1.48 | g.1703.peg.3932 | -
uridine kinase (ITP:Uridine) | ITP(3-) + Uridine -> H+ + IDP(3-) + UMP | cytoplasm | 2.7.1.48 | g.1703.peg.3932 | -
uridine kinase (UTP:Uridine) | Uridine + UTP -> H+ + UDP + UMP | cytoplasm | 2.7.1.48 | g.1703.peg.3932 | -
uridine kinase (dCTP:Uridine) | dCTP + Uridine -> dCDP + H+ + UMP | cytoplasm | 2.7.1.48 | g.1703.peg.3932 | -
uridine kinase (dUTP:Uridine) | dUTP + Uridine -> dUDP + H+ + UMP | cytoplasm | 2.7.1.48 | g.1703.peg.3932 | -
uridine kinase (dATP:Uridine) | dATP + Uridine -> dADP + H+ + UMP | cytoplasm | 2.7.1.48 | g.1703.peg.3932 | -
uridine kinase (dGTP:Uridine) | dGTP + Uridine -> dGDP + H+ + UMP | cytoplasm | 2.7.1.48 | g.1703.peg.3932 | -
uridine kinase (dTTP:Uridine) | dTTP + Uridine -> dTDP + H+ + UMP | cytoplasm | 2.7.1.48 | g.1703.peg.3932 | -
yUMP synthetase | alpha-D-Ribose 5-phosphate + uracil <-> H2O + Pseudouridine 5-phosphate | cytoplasm | 4.2.1.70 | (g.1703.peg.1296 and g.1703.peg.3437) or ((g.1703.peg.3053 or g.1703.peg.3621) and (g.1703.peg.2981 or g.1703.peg.919) and g.1703.peg.287 and g.1703.peg.3655 and g.1703.peg.3305 and g.1703.peg.3214) | -

Genes: 471881.3.2625_5.peg, 471881.3.2181_1.peg, 471881.3.2182_1.peg, 471881.3.2183_1.peg, 471881.3.2184_4.peg, 471881.3.2185_4.peg, 471881.3.2186_4.peg, 471881.3.1913_19.peg, 471881.3.4308_7.peg, 471881.3.243_6.peg, 471881.3.244_6.peg, 471881.3.3886_14.peg, 471881.3.1237_13.peg, g.1703.peg.3932, g.1703.peg.1296, g.1703.peg.3437, g.1703.peg.3053, g.1703.peg.3621, g.1703.peg.2981, g.1703.peg.919, g.1703.peg.287, g.1703.peg.3655, g.1703.peg.3305, g.1703.peg.3214